Organism: Marixanthomonas ophiurae. Proteins placed by automatic annotation (unreviewed entries).

Sub-pathway: 2-hydroxy-3-oxobutyl phosphate from D-ribulose 5-phosphate
Step 1 of 1: 3,4-dihydroxy-2-butanone-4-phosphate synthase (EC 4.1.99.12). Genes: ribB (DZ858_12155, A0A3E1Q779)
  D-ribulose 5-phosphate = (2S)-2-hydroxy-3-oxobutyl phosphate + formate + H(+) [RHEA:18457]

Sub-pathway: 5-amino-6-(D-ribitylamino)uracil from GTP
Step 2 of 4: diaminohydroxyphosphoribosylaminopyrimidine deaminase (EC 3.5.4.26); 5-amino-6-(5-phosphoribosylamino)uracil reductase (EC 1.1.1.193). Genes: ribD (DZ858_08685, A0A3E1QD84)
  2,5-diamino-6-hydroxy-4-(5-phosphoribosylamino)-pyrimidine + H2O + H(+) = 5-amino-6-(5-phospho-D-ribosylamino)uracil + NH4(+) [RHEA:21868]
  5-amino-6-(5-phospho-D-ribitylamino)uracil + NADP(+) = 5-amino-6-(5-phospho-D-ribosylamino)uracil + NADPH + H(+) [RHEA:17845]

Sub-pathway: riboflavin from 2-hydroxy-3-oxobutyl phosphate and 5-amino-6-(D-ribitylamino)uracil
Step 1 of 2: 6,7-dimethyl-8-ribityllumazine synthase (EC 2.5.1.78). Genes: ribH (DZ858_10705, A0A3E1Q6F9)
  (2S)-2-hydroxy-3-oxobutyl phosphate + 5-amino-6-(D-ribitylamino)uracil = 6,7-dimethyl-8-(1-D-ribityl)lumazine + phosphate + 2 H2O + H(+) [RHEA:26152]

Pathway: riboflavin biosynthesis (cofactor biosynthesis) in Marixanthomonas ophiurae.
